Organism: Micromonospora deserti. Proteins placed by automatic annotation (unreviewed entries).

Sub-pathway: carbamoyl phosphate from L-arginine
Step 1 of 2: arginine deiminase (EC 3.5.3.6). Genes: arcA (C1I99_07485, A0A2W2DKI5)
  L-arginine + H2O = L-citrulline + NH4(+) [RHEA:19597]

Pathway: L-arginine degradation via ADI pathway (amino-acid degradation) in Micromonospora deserti.
